N-acetylneuraminate degradation in Secundilactobacillus similis DSM 23365 = JCM 2765

Class: Amino-sugar metabolism. Proteins placed by automatic annotation (unreviewed entries).

Sub-pathway: D-fructose 6-phosphate from N-acetylneuraminate
Step 5 of 5: glucosamine-6-phosphate deaminase (EC 3.5.99.6). Genes: nagB (FD14_GL001481, A0A0R2F6T6)
  alpha-D-glucosamine 6-phosphate + H2O = beta-D-fructose 6-phosphate + NH4(+) [RHEA:12172]
